PHAs Metabolism in Nocardiopsis lucentensis DSM 44048
Subsystem of EMBL GEMs Nocardiopsis lucentensis DSM 44048, a genome-scale metabolic model of Nocardiopsis lucentensis DSM 44048. It holds 6 reactions and 1 gene.
The model file names no subsystems; reactions are grouped by the subsystem or pathway that their identifiers have in BiGG, VMH, KEGG or MetaCyc, so a group may be only a fragment of its pathway.

- (R)-3-Hydroxydodecanoyl-[acyl-carrier protein] + CoA <-> Acyl carrier protein + (R)-3-Hydroxydodecanoyl-CoA in the cytosol. 3 Hydroxyacyl ACPCoA Transacylase, no gene assigned.
- (R)-3-Hydroxytetradecanoyl-[acyl-carrier protein] + CoA <-> Acyl carrier protein + (R)-3-hydroxytetradecanoyl-coa in the cytosol. 3 Hydroxyacyl ACPCoA Transacylase, no gene assigned.
- (R)-3-Hydroxyoctanoyl-[acyl-carrier protein] + CoA <-> Acyl carrier protein + (R)-Hydroxyoctanoyl-CoA in the cytosol. 3 Hydroxyacyl ACPCoA Transacylase, no gene assigned.
- 3-Oxooctanoyl-CoA + H+ + NADPH <-> NADP+ + (R)-Hydroxyoctanoyl-CoA in the cytosol. 3R  3 Hydroxyacyl CoANADP oxidoreductase (EC 1.1.1.36), encoded by WP_017599726.1.
- 3-Oxotetradecanoyl-CoA + H+ + NADPH <-> NADP+ + (R)-3-hydroxytetradecanoyl-coa in the cytosol. 3R  3 Hydroxyacyl CoANADP oxidoreductase (EC 1.1.1.36), encoded by WP_017599726.1.
- 3-Oxododecanoyl-CoA + H+ + NADPH <-> NADP+ + (R)-3-Hydroxydodecanoyl-CoA in the cytosol. R  Hydroxyacyl CoANADP oxidoreductase, encoded by WP_017599726.1.